Protoporphyrin-IX biosynthesis in Solirubrobacter pauli

Class: Porphyrin-containing compound metabolism. Proteins placed by automatic annotation (unreviewed entries).

Sub-pathway: 5-aminolevulinate from L-glutamyl-tRNA(Glu)
Step 1 of 2: glutamyl-tRNA reductase (EC 1.2.1.70). Genes: hemA (C8N24_2382, A0A660LBY2)
  (S)-4-amino-5-oxopentanoate + tRNA(Glu) + NADP(+) = L-glutamyl-tRNA(Glu) + NADPH + H(+) [RHEA:12344]
Step 2 of 2: glutamate-1-semialdehyde 2,1-aminomutase (EC 5.4.3.8). Genes: hemL (C8N24_2309, A0A660LBS0)
  (S)-4-amino-5-oxopentanoate = 5-aminolevulinate [RHEA:14265]

Sub-pathway: coproporphyrinogen-III from 5-aminolevulinate
Step 1 of 4: porphobilinogen synthase (EC 4.2.1.24). Genes: C8N24_2307 (A0A660LEW4)
  2 5-aminolevulinate = porphobilinogen + 2 H2O + H(+) [RHEA:24064]
